Organism: Lotus japonicus
Source: MapMan bin assignment (PLAZA 5.0)

Genes assigned to this bin (1):
- Lj1g0022752

MapMan bin: RNA processing > pre-mRNA splicing > U2-type-intron-specific major spliceosome > U2 small nuclear ribonucleoprotein particle (snRNP) > splicing factor 3A complex > component SF3A3
Identifier: 16.2.1.2.3.3
Parent bin: RNA processing > pre-mRNA splicing > U2-type-intron-specific major spliceosome > U2 small nuclear ribonucleoprotein particle (snRNP) > splicing factor 3A complex
